# Protein modification > tyrosine sulfation

Organism: Physcomitrium patens
Source: MapMan bin assignment (MapMan store resource 542)

Protein modification > tyrosine sulfation > tyrosyl protein sulfotransferase (1):
- pp3c16_24250v3.1

Identifier: 18.6
Parent bin: Protein modification
Child terms with annotated genes: Protein modification > tyrosine sulfation > tyrosyl protein sulfotransferase (1)
